Fatty acid biosynthesis in Photobacterium aphoticum

Class: Lipid metabolism. Proteins placed by automatic annotation (unreviewed entries).

Member: enoyl-[acyl-carrier-protein] reductase (NADH) (EC 1.3.1.9); trans-2-enoyl-CoA reductase (NAD(+)) (EC 1.3.1.44). Genes: fabV (ABT58_18915, A0A0J1GH90), fabV (ABT58_09845, A0A0J1GMW7)
  a 2,3-saturated acyl-[ACP] + NAD(+) = a (2E)-enoyl-[ACP] + NADH + H(+) [RHEA:10240]
  a 2,3-saturated acyl-CoA + NAD(+) = a (2E)-enoyl-CoA + NADH + H(+) [RHEA:18177]
Member: beta-ketoacyl-[acyl-carrier-protein] synthase III (EC 2.3.1.180). Genes: fabH (ABT58_00170, A0A0J1GU79)
  malonyl-[ACP] + acetyl-CoA + H(+) = 3-oxobutanoyl-[ACP] + CO2 + CoA [RHEA:12080]
Member: 3-hydroxyacyl-[acyl-carrier-protein] dehydratase (EC 4.2.1.59); trans-2-decenoyl-[acyl-carrier-protein] isomerase (EC 5.3.3.14). Genes: fabA (ABT58_12605, A0A090R7H9)
  a (3R)-hydroxyacyl-[ACP] = a (2E)-enoyl-[ACP] + H2O [RHEA:13097]
  (3R)-hydroxydecanoyl-[ACP] = (2E)-decenoyl-[ACP] + H2O [RHEA:41860]
  (2E)-decenoyl-[ACP] = (3Z)-decenoyl-[ACP] [RHEA:23568]
Member: 3-oxoacyl-[acyl-carrier-protein] reductase (EC 1.1.1.100). Genes: fabG (ABT58_00180, A0A090QSV9)
  a (3R)-hydroxyacyl-[ACP] + NADP(+) = a 3-oxoacyl-[ACP] + NADPH + H(+) [RHEA:17397]
Member: beta-ketoacyl-[acyl-carrier-protein] synthase I (EC 2.3.1.41). Genes: ABT58_20130 (A0A090R2F3)
  a fatty acyl-[ACP] + malonyl-[ACP] + H(+) = a 3-oxoacyl-[ACP] + holo-[ACP] + CO2 [RHEA:22836]
  (3Z)-decenoyl-[ACP] + malonyl-[ACP] + H(+) = 3-oxo-(5Z)-dodecenoyl-[ACP] + holo-[ACP] + CO2 [RHEA:54940]
Member: beta-ketoacyl-[acyl-carrier-protein] synthase I (EC 2.3.1.41); beta-ketoacyl-[acyl-carrier-protein] synthase II (EC 2.3.1.179). Genes: ABT58_00190 (A0A0J1GTD7)
  a fatty acyl-[ACP] + malonyl-[ACP] + H(+) = a 3-oxoacyl-[ACP] + holo-[ACP] + CO2 [RHEA:22836]
  (9Z)-hexadecenoyl-[ACP] + malonyl-[ACP] + H(+) = 3-oxo-(11Z)-octadecenoyl-[ACP] + holo-[ACP] + CO2 [RHEA:55040]
Other members. Genes: acpP (ABT58_04395, A0A090QJL7), ABT58_11790 (A0A0J1GMH3), ABT58_04460 (A0A0J1GRS7), ABT58_04445 (A0A0J1JIC8), acpP (ABT58_00185, A0A0J1JLJ9)
